A KEGG organism pathway
Organism: Staphylococcus edaphicus (Prokaryotes > Bacteria > Bacilli > Staphylococcus)
Genes are placed on KEGG's reference pathway by orthology. The organism may not use every step.

Genes
  MNY58_04755: 3'-5' exonuclease [K02342; EC 2.7.7.7]
  MNY58_06090: DNA polymerase III subunit alpha [K02337; EC 2.7.7.7]
  MNY58_08285: PolC-type DNA polymerase III [K03763; EC 2.7.7.7]
  dnaX (MNY58_12335): DNA polymerase III subunit gamma/tau [K02343; EC 2.7.7.7]
  MNY58_12290: DNA polymerase III subunit delta' [K02341; EC 2.7.7.7]
  holA (MNY58_06615): DNA polymerase III subunit delta [K02340; EC 2.7.7.7]
  dnaN (MNY58_00010): DNA polymerase III subunit beta [K02338; EC 2.7.7.7]
  dnaB (MNY58_00080): replicative DNA helicase [K02314; EC 5.6.2.3]
  dnaG (MNY58_06730): DNA primase [K02316; EC 2.7.7.101]
  MNY58_04210: single-stranded DNA-binding protein [K03111]
  ssb (MNY58_13040): single-stranded DNA-binding protein [K03111]
  MNY58_07305: ribonuclease HI family protein [K03469; EC 3.1.26.4]
  MNY58_08375: ribonuclease HII [K03470; EC 3.1.26.4]
  rnhC (MNY58_08920): ribonuclease HIII [K03471; EC 3.1.26.4]
  polA (MNY58_06145): DNA polymerase I [K02335; EC 2.7.7.7]
  ligA (MNY58_04710): NAD-dependent DNA ligase LigA [K01972; EC 6.5.1.2]

The pathway described above: DNA replication - Staphylococcus edaphicus
KEGG pathway seda03030
Class: Genetic Information Processing > Replication and repair
